Amino acid metabolism > biosynthesis > pyruvate family > pyruvate-derived amino acids > dihydroxy-acid dehydratase
Arabidopsis thaliana, MapMan bin assignment (PLAZA 5.0)

Identifier: 4.1.3.2.3
Parent bin: Amino acid metabolism > biosynthesis > pyruvate family > pyruvate-derived amino acids

Genes assigned to this bin (1):
- AT3G23940 (dehydratase family)
